Organism: Bos taurus

Inferred computationally, by protein orthology, from the curated human pathway; names of forms and residue numbers follow that pathway's proteins.

Steps in order:

Step 1: Beta-catenin displaces TLE:HDAC1 from TCF/LEF
TCF/LEF:TLE:HDAC1 + CTNNB1 => HDAC1 + TCF/LEF:CTNNB1 + TLE tetramer
Compartment: nucleoplasm
Where:
  TCF/LEF:TLE:HDAC1 = complex of TCF/LEF, TLE:HDAC1
  TCF/LEF = any of TCF7L2, LEF1, TCF7, TCF7L1
  TLE:HDAC1 = complex of HDAC1, TLE tetramer
  TLE tetramer = any of TLE1 tetramer, TLE2 tetramer, TLE3 tetramer, TLE4 tetramer
  TLE1 tetramer = complex of 4 TLE1
  TLE2 tetramer = complex of 4 TLE2
  TLE3 tetramer = complex of 4 TLE3
  TLE4 tetramer = complex of 4 TLE4
  TCF/LEF:CTNNB1 = complex of TCF/LEF, CTNNB1
PMID: 15768032, 9819412, 10485845, 9488439, 11136974, 11934263, 11713476, 8757136, 8756721, 9118222, 19460168, 15121853, 8955148, 10831834, 9751710, 10080941
Follows, from another pathway: Beta-catenin translocates to the nucleus
Next: step 6, step 2, step 8, step 7, step 5
Leads on, in another pathway, to: TCF:Beta-catenin binds SOX proteins; XIAP binds TLE

Step 2: Beta-catenin:TCF associates with BCL9 and PYGO
PYGO1 + BCL9 + TCF/LEF:CTNNB1 => TCF/LEF:CTNNB1:BCL9:PYGO
Compartment: nucleoplasm
Where:
  BCL9 = any of BCL9, BCL9L
  TCF/LEF:CTNNB1:BCL9:PYGO = complex of TCF/LEF, PYGO1, CTNNB1, BCL9
PMID: 19487454, 17458864, 17428831, 15294866, 16169192, 22617422, 16005293, 18404694, 22186018, 17425782, 16510874, 18347063, 11955446, 17052462, 9490669, 19493659, 18498752, 12163411, 11988739, 22190459
Next: step 3

Step 3: Recruitment of MLL2 methyltransferase complex
MLL2 complex:MEN1 + TCF/LEF:CTNNB1:BCL9:PYGO => TCF/LEF:CTNNB1:BCL9:PYGO:MLL2:MEN1 complex
Compartment: nucleoplasm
Where:
  MLL2 complex:MEN1 = complex of MEN1, MLL2 complex
  MLL2 complex = complex of KMT2B dimer, WRAD complex
  KMT2B dimer = complex of KMT2B(2-2062), KMT2B(2063-2715)
  WRAD complex = complex of RBBP5, Ghost homologue of DPY30, WDR5, ASH2L
  TCF/LEF:CTNNB1:BCL9:PYGO:MLL2:MEN1 complex = complex of TCF/LEF, PYGO1, CTNNB1, BCL9, MLL2 complex:MEN1
PMID: 16510874, 16756492
Next: step 4

Step 4: MLL2 complex trimethylates H3K4 at the MYC gene
MYC gene: H2B K121ub nucleosome + 6 SAM => 6 SAH + MYC gene:H2B K121ub H3K4me3 nucleosome
Compartment: nucleoplasm
Catalysed by: TCF/LEF:CTNNB1:BCL9:PYGO:MLL2:MEN1 complex, histone H3K4 methyltransferase activity (active unit: KMT2B dimer)
Where:
  MYC gene: H2B K121ub nucleosome = complex of Nucleosome with H2BK121ub, Ghost homologue of MYC gene
  Nucleosome with H2BK121ub = complex of 2 H4_BOVIN (H4C3), 2 Histone H2B K121ub, 2 Histone H3, 2 Histone H2A
  Histone H2B K121ub = any of Ub-121-HIST1H2BK homologue A0A452DJK3, Ub-121-HIST3H2BB homologue H2BC26, Ub-121-HIST1H2BC homologue H2BC13, Homologues of Ub-121-HIST1H2BL, Ub-121-HIST1H2BN homologue H2AC12, Ub-121-HIST1H2BB homologue H2AC20, Ub-121-HIST1H2BH homologue F2Z4E8, Ub-121-HIST1H2BO homologue G3MXG1, Ub-121-HIST2H2BE homologue E1BHL3, Ub-121-HIST1H2BJ homologue A0A3Q1MEU7
  Ub-121-HIST1H2BK homologue A0A452DJK3: with ubiquitinylated lysine at 121
  Ub-121-HIST3H2BB homologue H2BC26: with ubiquitinylated lysine at 121
  Ub-121-HIST1H2BC homologue H2BC13: with ubiquitinylated lysine at 121
  Homologues of Ub-121-HIST1H2BL = any of Ub-121-HIST1H2BL homologue E1B7N8, Ub-121-HIST1H2BL homologue E1B896, Ub-121-HIST1H2BL homologue E1B975, Ub-121-HIST1H2BL homologue E1BAA6, Ub-121-HIST1H2BL homologue E1BDE9, Ub-121-HIST1H2BL homologue E1BL10, Ub-121-HIST1H2BL homologue E1BL49, Ub-121-HIST1H2BL homologue E1BM22, Ub-121-HIST1H2BL homologue E1BPK0, Ub-121-HIST1H2BL homologue F1MJU1, Ub-121-HIST1H2BL homologue F1N6G1, Ub-121-HIST1H2BL homologue G3MWH4, Ub-121-HIST1H2BL homologue G3MXG7, Ub-121-HIST1H2BL homologue G3MXL0, Ub-121-HIST1H2BL homologue G3MXT2, Ub-121-HIST1H2BL homologue G3MYB1, Ub-121-HIST1H2BL homologue G3MZR4, Ub-121-HIST1H2BL homologue G3N011, Ub-121-HIST1H2BL homologue G3N080, Ub-121-HIST1H2BL homologue G3N0F3, Ub-121-HIST1H2BL homologue G3N0L9, Ub-121-HIST1H2BL homologue G3N1G0, Ub-121-HIST1H2BL homologue G3N1R5, Ub-121-HIST1H2BL homologue G3N3L9, Ub-121-HIST1H2BL homologue G5E6I9, Ub-121-HIST1H2BL homologue G5E6T5, Ub-121-HIST1H2BC homologue H2BC13, H2B {ubiquitinylated lysine at 121}
  Ub-121-HIST1H2BL homologue E1B7N8: with ubiquitinylated lysine at 121
  Ub-121-HIST1H2BL homologue E1B896: with ubiquitinylated lysine at 121
  Ub-121-HIST1H2BL homologue E1B975: with ubiquitinylated lysine at 121
  Ub-121-HIST1H2BL homologue E1BAA6: with ubiquitinylated lysine at 121
  Ub-121-HIST1H2BL homologue E1BDE9: with ubiquitinylated lysine at 121
  Ub-121-HIST1H2BL homologue E1BL10: with ubiquitinylated lysine at 121
  Ub-121-HIST1H2BL homologue E1BL49: with ubiquitinylated lysine at 121
  Ub-121-HIST1H2BL homologue E1BM22: with ubiquitinylated lysine at 121
  Ub-121-HIST1H2BL homologue E1BPK0: with ubiquitinylated lysine at 121
  Ub-121-HIST1H2BL homologue F1MJU1: with ubiquitinylated lysine at 121
  Ub-121-HIST1H2BL homologue F1N6G1: with ubiquitinylated lysine at 121
  Ub-121-HIST1H2BL homologue G3MWH4: with ubiquitinylated lysine at 121
  Ub-121-HIST1H2BL homologue G3MXG7: with ubiquitinylated lysine at 121
  Ub-121-HIST1H2BL homologue G3MXL0: with ubiquitinylated lysine at 121
  Ub-121-HIST1H2BL homologue G3MXT2: with ubiquitinylated lysine at 121
  Ub-121-HIST1H2BL homologue G3MYB1: with ubiquitinylated lysine at 121
  Ub-121-HIST1H2BL homologue G3MZR4: with ubiquitinylated lysine at 121
  Ub-121-HIST1H2BL homologue G3N011: with ubiquitinylated lysine at 121
  Ub-121-HIST1H2BL homologue G3N080: with ubiquitinylated lysine at 121
  Ub-121-HIST1H2BL homologue G3N0F3: with ubiquitinylated lysine at 121
  Ub-121-HIST1H2BL homologue G3N0L9: with ubiquitinylated lysine at 121
  Ub-121-HIST1H2BL homologue G3N1G0: with ubiquitinylated lysine at 121
  Ub-121-HIST1H2BL homologue G3N1R5: with ubiquitinylated lysine at 121
  Ub-121-HIST1H2BL homologue G3N3L9: with ubiquitinylated lysine at 121
  Ub-121-HIST1H2BL homologue G5E6I9: with ubiquitinylated lysine at 121
  Ub-121-HIST1H2BL homologue G5E6T5: with ubiquitinylated lysine at 121
  Ub-121-HIST1H2BN homologue H2AC12: with ubiquitinylated lysine at 121
  Ub-121-HIST1H2BB homologue H2AC20: with ubiquitinylated lysine at 121
  Ub-121-HIST1H2BH homologue F2Z4E8: with ubiquitinylated lysine at 121
  Ub-121-HIST1H2BO homologue G3MXG1: with ubiquitinylated lysine at 121
  Ub-121-HIST2H2BE homologue E1BHL3: with ubiquitinylated lysine at 121
  Ub-121-HIST1H2BJ homologue A0A3Q1MEU7: with ubiquitinylated lysine at 121
  Histone H3 = any of HIST2H3A (LOC115945173), H3-3B (H3-3A), Homologues of HIST3H3, HIST3H3 (LOC107131750)
  Homologues of HIST3H3 = any of H3-4, HIST3H3 (LOC107131750)
  Histone H2A = any of LOC528006, HIST1H2AB homologue F2Z4G5, HIST1H2AJ homologue H2AC12, A0A3Q1N7K2, H2AC6, HIST2H2AA3 homologue H2AC21, HIST2H2AC homologue F1MRN2, H2AFJ (H2AJ), H2AZ2
  SAM = S-adenosyl-L-methionine zwitterion
  SAH = S-adenosyl-L-homocysteine zwitterion
  MYC gene:H2B K121ub H3K4me3 nucleosome = complex of Nucleosome with H2BK121ub and H3K4me3, Ghost homologue of MYC gene
  Nucleosome with H2BK121ub and H3K4me3 = complex of 2 H4_BOVIN (H4C3), 2 Histone H2B K121ub, 2 H3K4me3, 2 Histone H2A
  H3K4me3 = any of H31_BOVIN (LOC107131750) {N6,N6,N6-trimethyl-L-lysine at 5}, H32_BOVIN (LOC115945173) {N6,N6,N6-trimethyl-L-lysine at 5}, Me3K5-H3F3A (H3-3A), Homologues of Me3K5-HIST3H3
  Me3K5-H3F3A (H3-3A): with N6,N6,N6-trimethyl-L-lysine at 5
  Homologues of Me3K5-HIST3H3 = any of H3-4 {N6,N6,N6-trimethyl-L-lysine at 5}, H31_BOVIN (LOC107131750) {N6,N6,N6-trimethyl-L-lysine at 5}
PMID: 16510874, 16756492

Step 5: Beta-catenin recruits CDC73 and LEO1
A0A3Q1LW99 + TCF/LEF:CTNNB1 + CDC73 => TCF/LEF:CTNNB1:PAF1-like complex
Compartment: nucleoplasm
Where:
  TCF/LEF:CTNNB1:PAF1-like complex = complex of A0A3Q1LW99, TCF/LEF:CTNNB1, CDC73
PMID: 21726809, 16630820, 19148484, 22982193

Step 6: Beta-catenin recruits SMARCA4
TERT + SMARCA4 + TCF/LEF:CTNNB1 => TCF/LEF:CTNNB1:SMARCA4:TERT
Compartment: nucleoplasm
Where:
  TCF/LEF:CTNNB1:SMARCA4:TERT = complex of TERT, SMARCA4, TCF/LEF:CTNNB1
PMID: 11532957, 19571879, 21654818

Step 7: Beta-catenin recruits CBP/p300
CBP/p300 + TCF/LEF:CTNNB1 => TCF/LEF:CTNNB1:CBP/p300
Compartment: nucleoplasm
Where:
  CBP/p300 = any of CREBBP, EP300
  TCF/LEF:CTNNB1:CBP/p300 = complex of CBP/p300, TCF/LEF:CTNNB1
PMID: 18160704, 10775268, 10769018, 11050151, 15060161, 11973335

Step 8: Beta-catenin recruits TRRAP/KAT5 HAT components
KAT5 + TCF/LEF:CTNNB1 + RUVBL1 + TRRAP => TCF/LEF:CTNNB1:RUVBL1:TRRAP:KAT5
Compartment: nucleoplasm
Where:
  TCF/LEF:CTNNB1:RUVBL1:TRRAP:KAT5 = complex of KAT5, TCF/LEF:CTNNB1, RUVBL1, TRRAP
PMID: 11080158, 15829968, 9843967, 14695187, 16510874

Participating genes (76): A0A3Q1LW99, A0A3Q1MEU7, A0A3Q1N7K2, A0A452DJK3, ASH2L, BCL9, BCL9L, CDC73, CREBBP, CTNNB1, E1B7N8, E1B896, E1B975, E1BAA6, E1BDE9, E1BHL3, E1BL10, E1BL49, E1BM22, E1BPK0, EP300, F1MJU1, F1MRN2, F1N6G1, F2Z4E8, F2Z4G5, G3MWH4, G3MXG1, G3MXG7, G3MXL0, G3MXT2, G3MYB1, G3MZR4, G3N011, G3N080, G3N0F3, G3N0L9, G3N1G0, G3N1R5, G3N3L9, G5E6I9, G5E6T5, H2AC12, H2AC20, H2AC21, H2AC6, H2AJ, H2AZ2, H2B, H2BC13, H2BC26, H3-3A, H3-4, H4C3, HDAC1, KAT5, KMT2B, LEF1, LOC107131750, LOC115945173, LOC528006, MEN1, PYGO1, RBBP5, RUVBL1, SMARCA4, TCF7, TCF7L1, TCF7L2, TERT, TLE1, TLE2, TLE3, TLE4, TRRAP, WDR5

Name of the pathway: Formation of the beta-catenin:TCF transactivating complex
Reactome R-BTA-201722; GO: beta-catenin-TCF complex assembly (GO:1904837)

Parent pathway: TCF dependent signaling in response to WNT

PMID: 19305417, 18334222, 20951344, 22617422, 16751178, 21285352, 11136974, 11713476, 11934263, 19619488, 10831834